Organism: Zymoseptoria brevis. Proteins placed by automatic annotation (unreviewed entries).

Sub-pathway: dehydro-D-arabinono-1,4-lactone from D-arabinose
Step 2 of 2: D-arabinono-1,4-lactone oxidase (EC 1.1.3.37). Genes: TI39_contig382g00019 (A0A0F4GNF4)
  D-arabinono-1,4-lactone + O2 = dehydro-D-arabinono-1,4-lactone + H2O2 + H(+) [RHEA:23756]

Pathway: D-erythroascorbate biosynthesis (cofactor biosynthesis) in Zymoseptoria brevis.
